Organism: Ceratophyllum demersum
Source: MapMan bin assignment (PLAZA 5.0)

Genes assigned to this bin (1):
- CDE10G1349

MapMan bin: RNA processing > organelle machinery > pre-mRNA splicing > mitochondrial RNA splicing > group-II intron splicing > trans-splicing factor (OTP43)
Identifier: 16.11.4.2.1.6
Parent bin: RNA processing > organelle machinery > pre-mRNA splicing > mitochondrial RNA splicing > group-II intron splicing
